Organism: Punica granatum
Source: MapMan bin assignment (PLAZA 5.0)

Genes assigned to this bin (4):
PGR119G0264, PGR004G1249, PGR047G0006, PGR044G2527

MapMan bin: Cytoskeleton organisation > microfilament network > actin-membrane compartment interaction > NET-type actin-membrane nexus protein families > actin-binding protein (NET1)
Identifier: 20.2.5.1.1
Parent bin: Cytoskeleton organisation > microfilament network > actin-membrane compartment interaction > NET-type actin-membrane nexus protein families
